A KEGG organism pathway
Organism: Fontisubflavum oceani (Prokaryotes > Bacteria > Alphaproteobacteria > Fontisubflavum)
Projected from a reference pathway through KEGG orthologs, so not all of it need apply to this organism.

Reaction sequence 1 (genes listed for only part of it)
(1) UDP-N-acetyl-alpha-D-glucosamine => UDP-3-O-(3-hydroxytetradecanoyl)-N-acetylglucosamine. (3R)-3-Hydroxytetradecanoyl-[acyl-carrier protein] + UDP-N-acetyl-alpha-D-glucosamine <=> Acyl-carrier protein + UDP-3-O-(3-hydroxytetradecanoyl)-N-acetylglucosamine (R04567, EC 2.3.1.129). Catalysed by UDP-N-acetylglucosamine acyltransferase: lpxA (QTA57_14645).
(2) UDP-3-O-(3-hydroxytetradecanoyl)-N-acetylglucosamine => UDP-3-O-(3-hydroxytetradecanoyl)-D-glucosamine. UDP-3-O-(3-hydroxytetradecanoyl)-N-acetylglucosamine + H2O <=> UDP-3-O-(3-hydroxytetradecanoyl)-D-glucosamine + Acetate (R04587, EC 3.5.1.108). Catalysed by UDP-3-O-[3-hydroxymyristoyl] N-acetylglucosamine deacetylase: lpxC (QTA57_17165).
(3) UDP-3-O-(3-hydroxytetradecanoyl)-D-glucosamine => UDP-2,3-bis(3-hydroxytetradecanoyl)glucosamine. UDP-3-O-(3-hydroxytetradecanoyl)-D-glucosamine + (3R)-3-Hydroxytetradecanoyl-[acyl-carrier protein] <=> UDP-2,3-bis(3-hydroxytetradecanoyl)glucosamine + Acyl-carrier protein (R04550, EC 2.3.1.191). Catalysed by UDP-3-O-[3-hydroxymyristoyl] glucosamine N-acyltransferase: QTA57_13235.
(4) UDP-2,3-bis(3-hydroxytetradecanoyl)glucosamine => Lipid X. UDP-2,3-bis(3-hydroxytetradecanoyl)glucosamine + H2O <=> UMP + Lipid X (R04549, EC 3.6.1.54). Catalysed by UDP-2,3-diacylglucosamine hydrolase: lpxI (QTA57_14640).
(5) UDP-2,3-bis(3-hydroxytetradecanoyl)glucosamine + Lipid X => Lipid A disaccharide. UDP-2,3-bis(3-hydroxytetradecanoyl)glucosamine + Lipid X <=> UDP + Lipid A disaccharide (R04606, EC 2.4.1.182). Catalysed by lipid-A-disaccharide synthase: lpxB (QTA57_14635).
(6) Lipid A disaccharide => 2,3,2'3'-Tetrakis(3-hydroxytetradecanoyl)-D-glucosaminyl-1,6-beta-D-glucosamine 1,4'-bisphosphate. Reaction R04657. No gene is listed for this step.
(7) 2,3,2'3'-Tetrakis(3-hydroxytetradecanoyl)-D-glucosaminyl-1,6-beta-D-glucosamine 1,4'-bisphosphate => 3-Deoxy-D-manno-octulosonyl-lipid IV(A). 2,3,2'3'-Tetrakis(3-hydroxytetradecanoyl)-D-glucosaminyl-1,6-beta-D-glucosamine 1,4'-bisphosphate + CMP-3-deoxy-D-manno-octulosonate <=> 3-Deoxy-D-manno-octulosonyl-lipid IV(A) + CMP (R04658, EC 2.4.99.12). Catalysed by 3-deoxy-D-manno-octulosonic-acid transferase: QTA57_04270.
(8) 3-Deoxy-D-manno-octulosonyl-lipid IV(A) => KDO2-lipid IVA. 3-Deoxy-D-manno-octulosonyl-lipid IV(A) + CMP-3-deoxy-D-manno-octulosonate <=> KDO2-lipid IVA + CMP (R05074, EC 2.4.99.13). Catalysed by 3-deoxy-D-manno-octulosonic-acid transferase: QTA57_04270.
(9) KDO2-lipid IVA => Lauroyl-KDO2-lipid IV(A). Dodecanoyl-[acyl-carrier protein] + KDO2-lipid IVA <=> Lauroyl-KDO2-lipid IV(A) + Acyl-carrier protein (R05146, EC 2.3.1.241). Catalysed by Kdo2-lipid IVA lauroyltransferase/acyltransferase: QTA57_16355.
(10) Lauroyl-KDO2-lipid IV(A) => KDO2-lipid A. Reaction R05075. No gene is listed for this step.

Further reactions
Octadecanoyl-[acyl-carrier protein] + H. pylori KDO2-lipid IVA <=> Stearoyl-KDO2-lipid IVA + Acyl-carrier protein (R12193, EC 2.3.1.-). Catalysed by Kdo2-lipid IVA lauroyltransferase/acyltransferase: QTA57_16355.
3-Deoxy-D-manno-octulosonyl-lipid IV(A) + CMP-3-deoxy-D-manno-octulosonate <=> Di[3-deoxy-D-manno-octulosonyl]-lipid IV(A) + CMP (R06285, EC 2.4.99.13). Catalysed by 3-deoxy-D-manno-octulosonic-acid transferase: QTA57_04270.

The pathway described above: Lipopolysaccharide biosynthesis - Fontisubflavum oceani
KEGG pathway rhoc00540
Class: Metabolism > Glycan biosynthesis and metabolism

Lipopolysaccharide (LPS) is the major component of the outer membrane of Gram-negative bacteria consisting of three domains: a hydrophobic anchor called lipid A, a non-repeating core oligosaccharide (OS) and a repetitive glycan polymer called O-antigen or O-polysaccharide (O-PS). The enzymes for the biosynthesis of lipid A are well conserved among Gram-negative bacterial species. The core OS connecting lipid A with O-antigen is divided into inner and outer parts. Five core types, K-12 and R1-R4, are identified in Escherichia coli, with the common inner part composed of Kdo (ketodeoxyoctulosonic acid) and Hep (heptose) residues and the outer part made of various sugar residues. O-antigen is the most variable part used for serotyping of pathogenic Escherichia coli, where about 170 types are known. All three domains are involved in toxicity, pathogenicity, antimicrobial resistance and other activities.
